AGORA2 Bacillus firmus DS1: genome-scale metabolic model of Bacillus firmus DS1 (version 2.01)
AGORA2 reconstructs the metabolism of human-associated microbes: drafts from KBase/ModelSEED refined with the DEMETER pipeline (Heinken et al. 2023, PMID 36658342).

The model has 1529 reactions, 1265 metabolites and 1099 genes. Metabolites by compartment: cytosol 1125, extracellular space 140.

Subsystems (reactions, genes):
- Glycerophospholipid metabolism: 180, 32
- Fatty acid synthesis: 169, 44
- Transport, extracellular: 159, 191
- Exchange/demand reaction: 153, 123
- Nucleotide interconversion: 64, 45
- Cell wall biosynthesis: 64, 33
- Valine, leucine, and isoleucine metabolism: 39, 46
- Arginine and proline metabolism: 36, 41
- Glycolysis/gluconeogenesis: 34, 44
- Citric acid cycle: 27, 33
- Methionine and cysteine metabolism: 27, 26
- Pentose phosphate pathway: 25, 28
- Folate metabolism: 25, 23
- Glycine, serine, alanine, and threonine metabolism: 25, 36
- Pyrimidine synthesis: 24, 17
- Vitamin B12 metabolism: 20, 14
- Ubiquinone and other terpenoid-quinone biosynthesis: 20, 20
- Peptide metabolism: 18, 7
- NAD metabolism: 18, 23
- Reactions with no subsystem: 18, 54
- Terpenoid backbone biosynthesis: 18, 11
- Pyrimidine catabolism: 18, 18
- Glyoxylate and dicarboxylate metabolism: 18, 32
- Starch and sucrose metabolism: 17, 13
- Histidine metabolism: 17, 28
- Pyruvate metabolism: 15, 26
- Aminosugar metabolism: 14, 15
- Propanoate metabolism: 13, 24
- Purine catabolism: 13, 18
- Tryptophan metabolism: 13, 20
- Alanine and aspartate metabolism: 13, 22
- Phenylalanine metabolism: 13, 14
- CoA synthesis: 11, 13
- Butanoate metabolism: 11, 22
- Purine synthesis: 11, 13
- Vitamin B2 metabolism: 11, 15
- Lysine metabolism: 10, 10
- Glutamate metabolism: 9, 10
- Urea cycle: 9, 10
- Fructose and mannose metabolism: 9, 11
- Heme synthesis: 9, 13
- Thiamine metabolism: 9, 15
- Fatty acid oxidation: 8, 11
- Vitamin B6 metabolism: 7, 8
- Pentose and glucuronate interconversions: 7, 11
- Tyrosine metabolism: 6, 14
- Glutathione metabolism: 5, 11
- Unassigned: 5, 3
- Beta-alanine metabolism: 4, 9
- Nucleotide salvage pathway: 4, 4
- Biotin metabolism: 4, 8
- Tetrahydrobiopterin metabolism: 4, 7
- Inositol phosphate metabolism: 4, 2
- Sulfur metabolism: 4, 15
- Benzoate degradation: 3, 3
- Aminobenzoate degradation: 3, 5
- Galactose metabolism: 3, 3
- Cholesterol metabolism: 3, 4
- Nitrogen metabolism: 3, 2
- ROS detoxification: 3, 13
- Methane metabolism: 2, 2
- Others: 2, 2
- tRNA Charging: 2, 2
- Lipopolysaccharide biosynthesis: 2, 2
- Miscellaneous: 2, 7
- Squalene and cholesterol synthesis: 2, 2
- Naphthalene degradation: 2, 3
- Taurine and hypotaurine metabolism: 1, 2
- Oxidative phosphorylation: 1, 2
- Vitamin A metabolism: 1, 4
- Lipoate metabolism: 1, 3
- Carbon fixation in photosynthetic organisms: 1, 2
- Biosynthesis of siderophore group nonribosomal peptides: 1, 1
- Selenoamino acid metabolism: 1, 2
- Plant polysaccharide degradation: 1, 4
- Bile acid synthesis: 1, 4

Biomass reaction biomass147: 0.0079397 10-Formyltetrahydrofolate + 0.0079397 2-Demethylmenaquinone 8 + 0.0079397 5-Methyltetrahydrofolate + 0.0079397 acyl carrier protein + 0.0018061 Peptidoglycan polymer (n subunits) + 0.0079397 Adenosylcobalamin + 0.0018061 Anteisoheptadecanoyllipoteichoic acid (n=24), linked, unsubstituted + 0.0018061 Anteisoheptadecanoyllipoteichoic acid (n=24), linked, N-acetyl-D-glucosamine + 0.0018061 Anteisoheptadecanoyllipoteichoic acid (n=24), linked, D-alanine substituted + 0.0018061 Anteisoheptadecanoyllipoteichoic acid (n=24), linked, glucose substituted + 0.26756 L-alanine + 0.0079397 S-Adenosyl-L-methionine + 0.1934 L-arginine + 0.14833 L-asparagine + 0.14833 L-aspartate + 41.2914 ATP + 0.0079397 calcium(2+) + 0.0079397 Chloride + 0.0085871 cardiolipin (tetraoctadecanoyl, n-C18:0) + 0.0085871 cardiolipin (14-methyl-hexadecanoyl, anteiso-C17) + 0.0085871 cardiolipin (15-methyl-hexadecanoyl, iso-C17) + 0.0079397 Coenzyme A + 0.0079397 Co2+ + 0.026124 CTP + 0.0079397 Cu2+ + 0.056954 L-cysteine + 0.015734 dATP + 0.011141 dCTP + 0.011141 dGTP + DNA replication + 0.015734 dTTP + 0.0079397 Flavin adenine dinucleotide oxidized + 0.0079397 Fe2+ + 0.0079397 Fe3+ + 0.26101 L-glutamine + 0.26101 L-glutamate + 0.40933 Glycine + 0.0018061 glycerol teichoic acid (n=45), linked, unsubstituted + 0.0018061 glycerol teichoic acid (n=45), linked, D-ala substituted + 0.0018061 glycerol teichoic acid (n=45), linked, glucose substituted + 0.0079397 Reduced glutathione + 0.042403 GTP + 41.257 proton + 0.081948 L-histidine + 0.0018061 Isoheptadecanoyllipoteichoic acid (n=24), linked, unsubstituted + 0.0018061 Isoheptadecanoyllipoteichoic acid (n=24), linked, N-acetyl-D-glucosamine + 0.0018061 Isoheptadecanoyllipoteichoic acid (n=24), linked, D-alanine substituted + 0.0018061 Isoheptadecanoyllipoteichoic acid (n=24), linked, glucose substituted + 0.27043 L-isoleucine + 0.0079397 potassium + 0.34746 L-leucine + 0.3237 L-lysine + 0.1135 L-methionine + 0.0079397 magnesium + 0.0079397 Mn2+ + 0.0079397 Menaquinone 8 + 0.0079397 Nicotinamide adenine dinucleotide + 0.0079397 Nicotinamide adenine dinucleotide phosphate + 0.0085871 phosphatidylethanolamine (dioctadecanoyl, n-C18:0) + 0.0085871 Phosphatidylethanolamine (14-methyl-hexadecanoyl, anteiso-C17) + 0.0085871 Phosphatidylethanolamine (15-methyl-hexadecanoyl, iso-C17) + 0.0085871 Phosphatidylglycerol (dioctadecanoyl, n-C18:0) + 0.0085871 Phosphatidylglycerol (14-methyl-hexadecanoyl, anteiso-C17) + 0.0085871 Phosphatidylglycerol (15-methyl-hexadecanoyl, iso-C17) + 0.17619 L-phenylalanine + 0.0079397 Protoheme + 0.16103 L-proline + Protein biosynthesis + 0.0079397 Putrescine + 0.0079397 Pyridoxal 5-phosphate + 0.0079397 Ubiquinone-8 + 0.0079397 Riboflavin + RNA transcription + 0.21675 L-serine + 0.0079397 Siroheme + 0.0079397 sulfate + 0.0079397 Spermidine + 0.0018061 Stearoyllipoteichoic acid (n=24), linked, unsubstituted + 0.0018061 Stearoyllipoteichoic acid (n=24), linked, N-acetyl-D-glucosamine + 0.0018061 Stearoyllipoteichoic acid (n=24), linked, D-alanine substituted + 0.0018061 Stearoyllipoteichoic acid (n=24), linked, glucose substituted + 0.0018061 minor teichoic acid (acetylgalactosamine glucose phosphate, n=30) + 0.0079397 5,6,7,8-Tetrahydrofolate + 0.0079397 Thiamine diphosphate + 0.18684 L-threonine + 0.054496 L-tryptophan + 0.11104 L-tyrosine + 0.0018061 Undecaprenyl diphosphate + 0.001806 UDP-D-glucuronate + 0.028225 UTP + 0.30772 L-valine + 0.0079397 Zinc => 0.0072242 Peptidoglycan polymer (n-1 subunits) + 41.257 ADP + 0.0079397 apoprotein + Produced biomass + 0.0079397 Cobinamide + 0.0079397 5,6-Dimethylbenzimidazole + 45.354 Water + 41.2491 hydrogenphosphate + 0.1849 Diphosphate